A KEGG organism pathway
Organism: Chlamydophila parapsittaci (Prokaryotes > Bacteria > Chlamydiota > Chlamydia)
Derived from the reference map by orthology, which does not show that the pathway is active here.
Only part of this genome's gene assignments is listed here.

## Reaction sequence 1
1) beta-D-Glucose 6-phosphate => D-Glucono-1,5-lactone 6-phosphate. beta-D-Glucose 6-phosphate + NADP+ <=> D-Glucono-1,5-lactone 6-phosphate + NADPH + H+ (R02736, EC 1.1.1.363, 1.1.1.49). Catalysed by glucose-6-phosphate 1-dehydrogenase: FI836_00350. Alternatively: beta-D-Glucose 6-phosphate + NAD+ <=> D-Glucono-1,5-lactone 6-phosphate + NADH + H+ (R10907, EC 1.1.1.363). Catalysed by glucose-6-phosphate 1-dehydrogenase: FI836_00350.
2) D-Glucono-1,5-lactone 6-phosphate => 6-Phospho-D-gluconate. D-Glucono-1,5-lactone 6-phosphate + H2O <=> 6-Phospho-D-gluconate (R02035, EC 3.1.1.31). Catalysed by 6-phosphogluconolactonase: pgl (FI836_00345).
3) 6-Phospho-D-gluconate => D-Ribulose 5-phosphate. 6-Phospho-D-gluconate + NADP+ <=> D-Ribulose 5-phosphate + CO2 + NADPH + H+ (R01528, EC 1.1.1.44). Catalysed by 6-phosphogluconate dehydrogenase: gnd (FI836_04915). Alternatively: 6-Phospho-D-gluconate + NAD+ <=> D-Ribulose 5-phosphate + CO2 + NADH + H+ (R10221, EC 1.1.1.343). Catalysed by 6-phosphogluconate dehydrogenase: gnd.

## Reaction sequence 2 (genes listed for only part of it)
1) D-Fructose 6-phosphate + D-Glyceraldehyde 3-phosphate <=> D-Erythrose 4-phosphate + D-Xylulose 5-phosphate. Reaction R01067.
2) D-Erythrose 4-phosphate + D-Fructose 6-phosphate <=> Sedoheptulose 7-phosphate + D-Glyceraldehyde 3-phosphate. Sedoheptulose 7-phosphate + D-Glyceraldehyde 3-phosphate <=> D-Erythrose 4-phosphate + D-Fructose 6-phosphate (R08575, EC 2.2.1.2). Catalysed by transaldolase: tal (FI836_01015).
3) Sedoheptulose 7-phosphate + D-Glyceraldehyde 3-phosphate <=> D-Ribose 5-phosphate + D-Xylulose 5-phosphate. Reaction R01641.
4) D-Xylulose 5-phosphate <=> D-Ribulose 5-phosphate. D-Ribulose 5-phosphate <=> D-Xylulose 5-phosphate (R01529, EC 5.1.3.1). Catalysed by ribulose-phosphate 3-epimerase: rpe (FI836_00405).
5) D-Ribulose 5-phosphate <=> D-Ribose 5-phosphate. D-Ribose 5-phosphate <=> D-Ribulose 5-phosphate (R01056, EC 5.3.1.6). Catalysed by ribose 5-phosphate isomerase A: rpiA (FI836_00745).

Name of this pathway: Pentose phosphate pathway - Chlamydophila parapsittaci
KEGG pathway cpaa00030
Class: Metabolism > Carbohydrate metabolism

## Modules complete in this genome
- Pentose phosphate pathway, oxidative phase, glucose-6P => ribulose-5P (M00006)
- Pentose phosphate pathway, non-oxidative phase, fructose-6P => ribose-5P (M00007)
